Glycerolipid metabolism in Parenemella sanctibonifatiensis
Subsystem of 2016505.3 (emmamglass/ProbioticsAndWomensHealth), a genome-scale metabolic model of Parenemella sanctibonifatiensis. It holds 11 reactions and 20 genes.
The model file names no subsystems; reactions are grouped by the subsystem or pathway that their identifiers have in BiGG, VMH, KEGG or MetaCyc, so a group may be only a fragment of its pathway.
Gene identifiers with a prefix, such as sld:T261_0279, appear to be sequence matches in KEGG and can belong to other species.

1. D-Glyceraldehyde:Nad+ Oxidoreductase, EC 1.2.1.3
   D-Glyceraldehyde + H2O + NAD → NADH + 2 H+ + Glycerate  (cytosol)
   Genes: sld:T261_0279 or cva:CVAR_0341

2. Acyl-Coa:1,2-Diacyl-Sn-Glycerol O-Acyltransferase, EC 2.3.1.20
   Triglyceride + CoA ⇌ Acyl-CoA + 1,2-Diacyl-sn-glycerol  (cytosol)
   Genes: god:GKZ92_01265 or aer:AERYTH_05115 or gbr:Gbro_0210 or gpo:GPOL_c04130

3. ATP:1,2-diacylglycerol 3-phosphotransferase, EC 2.7.1.107
   1,2-Diacyl-sn-glycerol + ATP ⇌ ADP + H+ + 1,2-diacyl-sn-glycerol 3-phosphate  (cytosol)
   Genes: bcn:Bcen_1660 or pacd:EGX94_07295 or rain:Rai3103_15795 or lse:F1C12_18575

4. Diacylglycerol Acylhydrolase, EC 3.1.1.3, 3.1.1.79
   H2O + 1,2-Diacyl-sn-glycerol ⇌ Carboxylic acid + H+ + Glyceride  (cytosol)
   Genes: ske:Sked_05660

5. Monoacylglycerol Acylhydrolase, EC 3.1.1.23, 3.1.1.79
   Glyceride + H2O ⇌ Carboxylic acid + H+ + Glycerol  (cytosol)
   Genes: sok:D0B54_21455 or tgr:Tgr7_1050

6. ATP:glycerol 3-phosphotransferase, EC 2.7.1.30
   ATP + Glycerol ⇌ ADP + H+ + Glycerol-3-phosphate  (cytosol)
   Genes: artp:E5206_11960

7. Sn-Glycerol-3-Phosphate Phosphohydrolase, EC 3.1.3.21
   Glycerol-3-phosphate + H2O → Glycerol + Phosphate  (cytosol)
   Genes: gbr:Gbro_2830 or mph:MLP_17370

8. Phosphatidylglycerol:Membrane-Derived-Oligosaccharide-D-Glucose Glycerophosphotransferase, EC 2.7.8.20
   Diglucosyl-diacylglycerol + Phosphatidylglycerol ⇌ Glycerophosphoglycoglycerolipid + 1,2-Diacyl-sn-glycerol  (cytosol)
   Genes: orn:DV701_17895

9. Digalactosyl-diacylglycerol galactohydrolase, EC 3.2.1.22
   2,3-Di-O-acyl-1-O-(6-O-alpha-D-galactosyl-beta-D-galactosyl)-D- glycerol + H2O ⇌ MGDG + alpha-D-Galactose  (cytosol)
   Genes: arn:CGK93_02310 or oek:FFI11_001295

10. ATP:glycerone phosphotransferase, EC 2.7.1.29
   ATP + Glycerone ⇌ ADP + H+ + Glycerone-phosphate  (cytosol)
   Genes: pak:HMPREF0675_3688

11. Triacylglycerol acylhydrolase, EC 3.1.1.3
   H2O + Triglyceride ⇌ 1,2-Diacyl-sn-glycerol + H+ + Fatty acid  (cytosol)
   Genes: ske:Sked_05660